BnaA02g26190D targets
Brassica napus, PlantRegMap

Method: promoter motif matches that lie in conserved elements or pass the FunTFBS conservation filter

Targets with a functional binding site (FunTFBS) (266):
BnaA07g24550D BnaC04g24040D BnaUnng04560D BnaA07g17350D BnaA06g39670D BnaA06g25830D BnaA06g13420D BnaA04g13860D BnaC01g16640D BnaA09g25680D BnaC03g48540D BnaC07g04080D BnaA01g14320D BnaC03g60390D BnaA08g30300D BnaA10g01800D BnaC03g64010D BnaA10g02150D BnaA06g28290D BnaA05g31310D BNAC03G73700D BnaC06g35730D BnaA05g13510D BnaA08g08940D BnaC05g09380D
BnaA03g52470D BnaC06g25770D BnaA05g02640D BnaC08g35500D BnaC05g01880D BNAC08G15290D BnaA06g09270D BnaC05g28310D BnaC08g37510D BnaC08g07920D BnaC06g32100D BnaA03g23880D BnaC05g00960D BnaA04g09080D BNAA06G36770D BnaA09g23190D BnaC09g38980D BnaA05g32020D BnaA05g37320D BnaA03g45060D BnaC06g42870D BnaC07g07190D BnaC07g32130D BnaC04g14140D BnaC03g11890D
BnaC04g14260D BnaA02g32880D BnaCnng45280D BNAA06G11320D BnaC05g08950D BnaA10g07740D BnaC05g45840D BnaA02g10470D BnaA07g24690D BnaA06g10770D BnaA08g07980D BnaCnng78360D BnaC02g15510D BnaC07g19920D BnaA09g56300D BnaCnng51960D BnaA09g03100D BnaC09g48340D BnaC05g34750D BnaA05g11930D BnaCnng30330D BnaC01g40250D BnaC03g48950D BnaA10g15360D BnaA05g02510D
BnaA01g33890D BnaC07g19270D BnaC01g08350D BnaC04g35950D BnaC06g36180D BnaC07g27030D BnaC08g10870D BnaA04g12740D BnaC03g36610D BnaA08g16700D BnaA04g01230D BnaC03g39940D BnaCnng22240D BnaC04g18880D BnaA03g42890D BnaC03g11590D BnaA07g31860D BnaC09g37470D BnaC01g22400D BnaA05g33520D BnaC07g41730D BnaA03g52480D BnaC02g18220D BnaAnng38950D BnaC01g23060D
BnaA03g32570D BnaA05g28700D BnaAnng02510D BnaUnng04000D BnaAnng35550D BnaA09g37250D BnaC08g45400D BnaA01g36230D BnaA03g13380D BnaUnng04230D BnaA02g17200D BnaA05g32450D BnaA05g37410D BnaA07g22310D BnaAnng41360D BnaA02g02470D BnaC07g16240D BnaA05g02650D BnaA03g41980D BNAC04G52470D BnaA07g10740D BnaA06g25070D BnaA05g07150D BnaA05g37330D BnaC04g04600D
BnaC05g18620D BnaCnng46030D BnaC03g59970D BnaAnng19090D BnaAnng36400D BnaC03g04220D BnaA01g05370D BnaA08g25690D BnaA07g21690D BnaC09g03810D BnaAnng25490D BnaA03g01000D BnaC07g13460D BnaA08g07050D BnaC06g07320D BnaA10g03740D BNACNNG09480D BnaA03g31260D BnaC05g42540D BnaA04g08940D BnaC05g17590D BnaCnng73250D BnaC03g66580D BnaC08g22630D BnaC01g06760D
BnaA07g27830D BnaA05g34080D BnaC05g02120D BnaA09g44820D BnaA03g46930D BnaA03g02860D BnaC01g03960D BnaA07g24680D BnaC07g16030D BnaC01g09900D BnaA04g07030D BnaA03g22670D BnaA10g15120D BnaA03g28650D BnaA06g34360D BnaC09g37840D BnaC06g34290D BnaC03g16740D BnaA06g35070D BnaC09g28120D BnaUnng04470D BnaC02g16640D BnaC08g21910D BnaA06g21720D BnaA07g25830D
BnaA09g48460D BnaA04g01720D BnaA10g23620D BnaA07g05630D BnaC09g33310D BnaA03g27620D BnaC09g27690D BnaC06g29830D BnaA02g28980D BnaA07g20770D BnaCnng53100D BnaA01g19190D BnaC03g36600D BnaA01g00960D BnaC03g12440D BnaA05g34160D BnaC02g39170D BnaA07g29000D BnaA06g07500D BnaA06g24640D BnaA03g41240D BnaA02g13590D BnaA04g19340D BnaA03g33810D BnaA03g09270D
BnaUnng04570D BnaC03g32640D BnaC04g22100D BnaCnng01080D BnaA01g23650D BnaA08g27760D BnaA08g11770D BnaC06g01230D BnaC08g22510D BnaA06g13430D BnaA05g22830D BnaA09g04390D BnaC05g46660D BnaC08g09200D BnaCnng05980D BnaC07g32510D BnaA05g16600D BnaC04g31200D BnaA10g01370D BnaA08g24600D BnaC04g04910D BnaA09g13990D BnaC05g01310D BnaA01g07840D BnaA01g03830D
BnaC03g04200D BnaA03g22700D BnaA07g00960D BnaA07g10260D BnaC05g10680D BnaA03g42900D BnaA03g31270D BnaC03g67610D BnaC08g39100D BNACNNG38770D BnaA07g18770D BnaC04g33050D BnaCnng21740D BnaA09g30830D BnaC05g28320D BnaA03g09790D BnaCnng27090D BnaC07g01380D BnaC01g16810D BnaA05g06290D BnaA03g07480D BnaCnng32890D BnaC06g38000D BnaA06g31930D BnaC01g00340D
BnaA05g28690D BnaA06g17380D BNAC05G12860D BnaC09g33820D BnaUnng02650D BnaC09g31650D BNAA01G05930D BnaC05g47490D BnaC06g08110D BnaA07g31740D BnaA05g24010D BnaC05g48620D BnaC03g48480D BnaUnng01840D BnaA08g02150D BnaC09g28130D
